Terpenoid backbone biosynthesis - Aggregatibacter sp. oral taxon 513
KEGG pathway agj00900
Organism: Aggregatibacter sp. oral taxon 513 (Prokaryotes > Bacteria > other Gammaproteobacteria > Aggregatibacter)
The steps and any description are KEGG's general ones. This genome's genes are matched to them by orthology.
Class: Metabolism > Metabolism of terpenoids and polyketides

C5 isoprenoid biosynthesis, non-mevalonate pathway (module M00096, partly present)
(1) D-Glyceraldehyde 3-phosphate + Pyruvate <=> 1-Deoxy-D-xylulose 5-phosphate. Pyruvate + D-Glyceraldehyde 3-phosphate <=> 1-Deoxy-D-xylulose 5-phosphate + CO2 (R05636, EC 2.2.1.7). Catalysed by 1-deoxy-D-xylulose-5-phosphate synthase: dxs (J5A60_04340).
(2) 1-Deoxy-D-xylulose 5-phosphate => 2-C-Methyl-D-erythritol 4-phosphate. 2-C-Methyl-D-erythritol 4-phosphate + NADP+ <=> 1-Deoxy-D-xylulose 5-phosphate + NADPH + H+ (R05688, EC 1.1.1.267). Catalysed by 1-deoxy-D-xylulose-5-phosphate reductoisomerase: ispC (J5A60_01465).
(3) 2-C-Methyl-D-erythritol 4-phosphate => 4-(Cytidine 5'-diphospho)-2-C-methyl-D-erythritol. 2-C-Methyl-D-erythritol 4-phosphate + CTP <=> 4-(Cytidine 5'-diphospho)-2-C-methyl-D-erythritol + Diphosphate (R05633, EC 2.7.7.60). Catalysed by 2-C-methyl-D-erythritol 4-phosphate cytidylyltransferase: ispD (J5A60_09130).
(4) 4-(Cytidine 5'-diphospho)-2-C-methyl-D-erythritol => 2-Phospho-4-(cytidine 5'-diphospho)-2-C-methyl-D-erythritol. 4-(Cytidine 5'-diphospho)-2-C-methyl-D-erythritol + ATP <=> 2-Phospho-4-(cytidine 5'-diphospho)-2-C-methyl-D-erythritol + ADP (R05634, EC 2.7.1.148). Catalysed by 4-diphosphocytidyl-2-C-methyl-D-erythritol kinase: ispE (J5A60_02965).
(5) 2-Phospho-4-(cytidine 5'-diphospho)-2-C-methyl-D-erythritol => 2-C-Methyl-D-erythritol 2,4-cyclodiphosphate. 2-Phospho-4-(cytidine 5'-diphospho)-2-C-methyl-D-erythritol <=> 2-C-Methyl-D-erythritol 2,4-cyclodiphosphate + CMP (R05637, EC 4.6.1.12). Catalysed by 2-C-methyl-D-erythritol 2,4-cyclodiphosphate synthase: ispF (J5A60_09135).
(6) 2-C-Methyl-D-erythritol 2,4-cyclodiphosphate => 1-Hydroxy-2-methyl-2-butenyl 4-diphosphate. 2-C-Methyl-D-erythritol 2,4-cyclodiphosphate + 2 Reduced ferredoxin <=> 1-Hydroxy-2-methyl-2-butenyl 4-diphosphate + H2O + 2 Oxidized ferredoxin (R08689, EC 1.17.7.1). Catalysed by (E)-4-hydroxy-3-methylbut-2-enyl-diphosphate synthase: ispG (J5A60_07370). Alternatively: 1-Hydroxy-2-methyl-2-butenyl 4-diphosphate + H2O + Oxidized flavodoxin <=> 2-C-Methyl-D-erythritol 2,4-cyclodiphosphate + Reduced flavodoxin (R10859, EC 1.17.7.3). Catalysed by (E)-4-hydroxy-3-methylbut-2-enyl-diphosphate synthase: ispG.
(7) 1-Hydroxy-2-methyl-2-butenyl 4-diphosphate => Isopentenyl diphosphate. 1-Hydroxy-2-methyl-2-butenyl 4-diphosphate + 2 Reduced ferredoxin + 2 H+ <=> Isopentenyl diphosphate + 2 Oxidized ferredoxin + H2O (R05884, EC 1.17.7.4). Catalysed by 4-hydroxy-3-methylbut-2-en-1-yl diphosphate reductase: ispH (J5A60_07400).
(8) Isopentenyl diphosphate <=> Dimethylallyl diphosphate. Reaction R01123. No gene is listed for this step.

C10-C20 isoprenoid biosynthesis, bacteria (module M00364, partly present)
(1) Dimethylallyl diphosphate + Isopentenyl diphosphate => Geranyl diphosphate. Dimethylallyl diphosphate + Isopentenyl diphosphate <=> Diphosphate + Geranyl diphosphate (R01658, EC 2.5.1.1). Catalysed by farnesyl diphosphate synthase: ispA (J5A60_04345).
(2) Geranyl diphosphate + Isopentenyl diphosphate => trans,trans-Farnesyl diphosphate. Geranyl diphosphate + Isopentenyl diphosphate <=> Diphosphate + trans,trans-Farnesyl diphosphate (R02003, EC 2.5.1.10). Catalysed by farnesyl diphosphate synthase: ispA.
(3) trans,trans-Farnesyl diphosphate + Isopentenyl diphosphate => Geranylgeranyl diphosphate. Reaction R02061. No gene is listed for this step.

Further reactions
  1-Hydroxy-2-methyl-2-butenyl 4-diphosphate => Dimethylallyl diphosphate. Dimethylallyl diphosphate + 2 Oxidized ferredoxin + H2O <=> 1-Hydroxy-2-methyl-2-butenyl 4-diphosphate + 2 Reduced ferredoxin + 2 H+ (R08210, EC 1.17.7.4). Catalysed by 4-hydroxy-3-methylbut-2-en-1-yl diphosphate reductase: ispH.
  trans,trans-Farnesyl diphosphate => di-trans,poly-cis-Undecaprenyl diphosphate. trans,trans-Farnesyl diphosphate + 8 Isopentenyl diphosphate <=> di-trans,poly-cis-Undecaprenyl diphosphate + 8 Diphosphate (R06447, EC 2.5.1.31). Catalysed by undecaprenyl diphosphate synthase: uppS (J5A60_01470).
  trans,trans-Farnesyl diphosphate => all-trans-Octaprenyl diphosphate. trans,trans-Farnesyl diphosphate + 5 Isopentenyl diphosphate <=> all-trans-Octaprenyl diphosphate + 5 Diphosphate (R09248, EC 2.5.1.90). Catalysed by octaprenyl-diphosphate synthase: ispB (J5A60_06660).
